Organism: Bartonella australis AUST/NH1. Proteins placed by automatic annotation (unreviewed entries).

Sub-pathway: 1-deoxy-D-xylulose 5-phosphate from D-glyceraldehyde 3-phosphate and pyruvate
Step 1 of 1: 1-deoxy-D-xylulose-5-phosphate synthase (EC 2.2.1.7). Genes: dxs (BAnh1_03610, M1NSB7)
  D-glyceraldehyde 3-phosphate + pyruvate + H(+) = 1-deoxy-D-xylulose 5-phosphate + CO2 [RHEA:12605]

Pathway: 1-deoxy-D-xylulose 5-phosphate biosynthesis (metabolic intermediate biosynthesis) in Bartonella australis AUST/NH1.
